MapMan bin: Amino acid metabolism > degradation > methionine
Species: Oryza sativa ssp. japonica
Database: MapMan bin assignment (PLAZA 5.0)
Identifier: 4.2.9
Parent bin: Amino acid metabolism > degradation
Child terms with annotated genes: Amino acid metabolism > degradation > methionine > methionine gamma-lyase (1)

Amino acid metabolism > degradation > methionine > methionine gamma-lyase (1):
- LOC4349123 (methionine gamma-lyase)
